Clusters of the STRING functional association network
Organism: Gossypium raimondii

Aquaporin SIP1-1/2-like, and Aquaporin-like: A0A0D2N6Z4, A0A0D2NC91, A0A0D2PTX4, A0A0D2R3P4, A0A0D2R5S0, A0A0D2U1U1
Regulation of transposition, and glycerol-3-phosphate dehydrogenase [NAD+] activity: A0A0D2NI16, A0A0D2Q9L8, A0A0D2QFM2, A0A0D2S8E0, A0A0D2SQ27, A0A0D2V2N4
Phosphatidylethanolamine-binding, conserved site, and Major intrinsic protein, conserved site: A0A0D2QII6, A0A0D2R375, A0A0D2R5G0, A0A0D2SC55, A0A0D2STY8, A0A0D2VEK5
Mixed, incl. tRNA N2-guanine methylation, and (Uracil-5)-methyltransferase family: A0A0D2NCA3, A0A0D2QKH4, A0A0D2RUS8, A0A0D2TID7, A0A0D2TJA5
Mixed, incl. Tubby, C-terminal, conserved site, and Aldo-keto reductase family 4A/B: A0A0D2NQU8, A0A0D2PFB6, A0A0D2Q4D9, A0A0D2QMV3, A0A0D2R677, A0A0D2RIN7, A0A0D2RLI1, A0A0D2RNY9, A0A0D2S234, A0A0D2SGU1, A0A0D2SJI5, A0A0D2SY56, A0A0D2SZE2, A0A0D2TM73, A0A0D2UGJ4, A0A0D2ULR3
Mixed, incl. Aldo-keto reductase family 4A/B, and Mpv17/PMP22: A0A0D2Q4D9, A0A0D2QMV3, A0A0D2R677, A0A0D2RIN7, A0A0D2RNY9, A0A0D2SGU1, A0A0D2SJI5, A0A0D2SY56, A0A0D2SZE2, A0A0D2TM73, A0A0D2UGJ4
Mixed, incl. Molybdate transporter 1/2, and Aldo-keto reductase family 4A/B: A0A0D2QMV3, A0A0D2R677, A0A0D2RIN7, A0A0D2RNY9, A0A0D2SGU1
Glycosyl hydrolases 36, and Phosphoglycerate mutase family: A0A0D2PT53, A0A0D2PYG8, A0A0D2QD59, A0A0D2RKA5, A0A0D2S3Q7
Mixed, incl. Possible plasma membrane-binding motif in junctophilins, PIP-5-kinases and protein kinases., and Plastid fission: A0A0D2LV86, A0A0D2MRV0, A0A0D2MSJ1, A0A0D2MZD5, A0A0D2NFY3, A0A0D2NGQ1, A0A0D2NKC0, A0A0D2NQZ4, A0A0D2PBU6, A0A0D2PSP4, A0A0D2PSS1, A0A0D2PUV2, A0A0D2Q393, A0A0D2QA65, A0A0D2QAN1, A0A0D2QED4, A0A0D2QNI5, A0A0D2QYY4, A0A0D2R0C7, A0A0D2RAV9, A0A0D2RCD1, A0A0D2RD56, A0A0D2RH44, A0A0D2RWG2, ARC6, A0A0D2S672, A0A0D2S7H4, A0A0D2S7P9, A0A0D2S824, A0A0D2SGG8, A0A0D2T3W4, A0A0D2TDP8, A0A0D2TQT4, A0A0D2U5U6, A0A0D2U6D5, A0A0D2V076, A0A0D2V243, A0A0D2VEA7
Mixed, incl. Possible plasma membrane-binding motif in junctophilins, PIP-5-kinases and protein kinases., and Plastid fission: A0A0D2LV86, A0A0D2MRV0, A0A0D2MZD5, A0A0D2NFY3, A0A0D2NGQ1, A0A0D2NKC0, A0A0D2NQZ4, A0A0D2PBU6, A0A0D2PSP4, A0A0D2PSS1, A0A0D2Q393, A0A0D2QA65, A0A0D2QAN1, A0A0D2QED4, A0A0D2QNI5, A0A0D2QYY4, A0A0D2R0C7, A0A0D2RAV9, A0A0D2RD56, A0A0D2RH44, A0A0D2RWG2, ARC6, A0A0D2S672, A0A0D2S7H4, A0A0D2S824, A0A0D2SGG8, A0A0D2TDP8, A0A0D2TQT4, A0A0D2U5U6, A0A0D2U6D5, A0A0D2V076, A0A0D2V243, A0A0D2VEA7
Mixed, incl. Possible plasma membrane-binding motif in junctophilins, PIP-5-kinases and protein kinases., and CRM1 C terminal: A0A0D2MZD5, A0A0D2NFY3, A0A0D2NKC0, A0A0D2PSP4, A0A0D2PSS1, A0A0D2QNI5, A0A0D2QYY4, A0A0D2R0C7, A0A0D2RAV9, A0A0D2RWG2, A0A0D2S672, A0A0D2S7H4, A0A0D2S824, A0A0D2SGG8, A0A0D2TQT4, A0A0D2U6D5, A0A0D2V076
CRM1 C terminal, and Possible plasma membrane-binding motif in junctophilins, PIP-5-kinases and protein kinases.: A0A0D2PSS1, A0A0D2QNI5, A0A0D2RAV9, A0A0D2RWG2, A0A0D2S672, A0A0D2S7H4, A0A0D2SGG8, A0A0D2TQT4, A0A0D2U6D5, A0A0D2V076
CRM1 C terminal, and Nuclear pore complex protein NUP214: A0A0D2QNI5, A0A0D2RAV9, A0A0D2RWG2, A0A0D2S672, A0A0D2V076
VASt domain, and Voltage-dependent channel domain superfamily: A0A0D2MZD5, A0A0D2NFY3, A0A0D2PSP4, A0A0D2QYY4, A0A0D2S824
Mixed, incl. Contractile ring, and phosphatidylinositol-4-phosphate binding: A0A0D2MRV0, A0A0D2NGQ1, A0A0D2NQZ4, A0A0D2PBU6, A0A0D2QA65, A0A0D2QAN1, A0A0D2QED4, A0A0D2RD56, A0A0D2RH44, ARC6, A0A0D2TDP8, A0A0D2U5U6, A0A0D2V243, A0A0D2VEA7
phosphatidylinositol-4-phosphate binding, and Extrinsic component of plastid membrane: A0A0D2NGQ1, A0A0D2NQZ4, A0A0D2QED4, ARC6, A0A0D2TDP8, A0A0D2VEA7
Contractile ring, and Asparagine synthase: A0A0D2MRV0, A0A0D2PBU6, A0A0D2QA65, A0A0D2RD56, A0A0D2RH44
Peroxisome biogenesis factor 2, HC subclass-RING finger domain, and Protein APEM9: A0A0D2MSJ1, A0A0D2PUV2, A0A0D2RCD1, A0A0D2S7P9, A0A0D2T3W4
Sugar transport, and Vesicle transport protein SFT2: A0A0D2LV70, A0A0D2MXQ7, A0A0D2NIT8, A0A0D2NV95, A0A0D2P2W8, A0A0D2P8X2, A0A0D2PQP3, A0A0D2PRK3, A0A0D2PYR5, A0A0D2Q3L3, A0A0D2QL38, A0A0D2QPJ4, A0A0D2QPQ7, A0A0D2QS20, A0A0D2QYW9, A0A0D2QZE3, A0A0D2SD44, A0A0D2SK85, A0A0D2T4F5, A0A0D2T9S9, A0A0D2U8M9, A0A0D2UUE0, A0A0D2UZG2
Mixed, incl. Vesicle transport protein SFT2, and Protein of unknown function (DUF2838): A0A0D2NV95, A0A0D2P2W8, A0A0D2PQP3, A0A0D2Q3L3, A0A0D2QL38, A0A0D2QPJ4, A0A0D2QYW9, A0A0D2SD44, A0A0D2T4F5, A0A0D2U8M9, A0A0D2UZG2
Mixed, incl. Vesicle transport protein SFT2, and Protein of unknown function (DUF2838): A0A0D2NV95, A0A0D2PQP3, A0A0D2Q3L3, A0A0D2T4F5, A0A0D2U8M9, A0A0D2UZG2
Sucrose:cation symporter activity, and Sugar efflux transporter for intercellular exchange: A0A0D2MXQ7, A0A0D2NIT8, A0A0D2P8X2, A0A0D2PRK3, A0A0D2QPQ7, A0A0D2UUE0
Mixed, incl. Serine-type endopeptidase inhibitor activity, and Thaumatin, conserved site: A0A0D2NAS5, A0A0D2P8X0, A0A0D2PBY8, A0A0D2PS87, A0A0D2QBX1, A0A0D2RTP3, A0A0D2S338, A0A0D2S377, A0A0D2S490, A0A0D2SD57, A0A0D2SKA8, A0A0D2THF4, A0A0D2TYM4, A0A0D2UFV5, A0A0D2VIP9
Mixed, incl. Serine-type endopeptidase inhibitor activity, and Alkaloid metabolic process: A0A0D2P8X0, A0A0D2PS87, A0A0D2RTP3, A0A0D2S338, A0A0D2S377, A0A0D2SD57, A0A0D2THF4, A0A0D2TYM4, A0A0D2UFV5, A0A0D2VIP9
Proteinase inhibitor I13, potato inhibitor I, and Soybean trypsin inhibitor (Kunitz) family of protease inhibitors: A0A0D2P8X0, A0A0D2SD57, A0A0D2THF4, A0A0D2TYM4, A0A0D2UFV5
Mixed, incl. Serine incorporator/TMS membrane protein, and Maf-like protein: A0A0D2LW29, A0A0D2MR40, A0A0D2NCL2, A0A0D2NI57, A0A0D2NUW0, A0A0D2NWV6, A0A0D2PHC5, A0A0D2PM95, A0A0D2PVN8, A0A0D2Q9Y4, A0A0D2QCG5, A0A0D2QCM7, A0A0D2QEP5, A0A0D2QGF5, A0A0D2QHC8, A0A0D2QMC1, A0A0D2QNG7, A0A0D2R7P3, A0A0D2RET5, A0A0D2RFF4, A0A0D2RJ14, A0A0D2RVX5, A0A0D2S089, A0A0D2S1C2, A0A0D2S8V8, A0A0D2SEJ1, A0A0D2SEV5, A0A0D2SJB5, A0A0D2SJS3, A0A0D2SNX6, A0A0D2SU49, A0A0D2SUI8, A0A0D2SY00, A0A0D2T751, A0A0D2TID9, A0A0D2TYF4, A0A0D2TZ60, A0A0D2UD58, A0A0D2UDC9, A0A0D2UEV9, A0A0D2UMH9, A0A0D2UUR4, A0A0D2VAI5, A0A0D2VEB7
Mixed, incl. Serine incorporator/TMS membrane protein, and dGTPase activity: A0A0D2LW29, A0A0D2MR40, A0A0D2NCL2, A0A0D2NWV6, A0A0D2PHC5, A0A0D2PM95, A0A0D2Q9Y4, A0A0D2QCG5, A0A0D2QEP5, A0A0D2QHC8, A0A0D2QNG7, A0A0D2R7P3, A0A0D2RET5, A0A0D2RVX5, A0A0D2S1C2, A0A0D2S8V8, A0A0D2SEV5, A0A0D2SJB5, A0A0D2SNX6, A0A0D2SUI8, A0A0D2SY00, A0A0D2T751, A0A0D2TZ60, A0A0D2UEV9, A0A0D2UUR4, A0A0D2VAI5, A0A0D2VEB7
Mixed, incl. Serine incorporator/TMS membrane protein, and dGTPase activity: A0A0D2LW29, A0A0D2MR40, A0A0D2NWV6, A0A0D2PHC5, A0A0D2PM95, A0A0D2Q9Y4, A0A0D2QCG5, A0A0D2QEP5, A0A0D2QHC8, A0A0D2RET5, A0A0D2S1C2, A0A0D2S8V8, A0A0D2SJB5, A0A0D2SY00, A0A0D2T751, A0A0D2UEV9, A0A0D2UUR4
Mixed, incl. Phosphatidylserine metabolic process, and Phytepsin: A0A0D2LW29, A0A0D2NWV6, A0A0D2PM95, A0A0D2Q9Y4, A0A0D2QCG5, A0A0D2QHC8, A0A0D2RET5, A0A0D2S1C2, A0A0D2SY00, A0A0D2UEV9
Serine incorporator (Serinc), and ATP-dependent protease La (LON) substrate-binding domain: A0A0D2LW29, A0A0D2NWV6, A0A0D2PM95, A0A0D2QHC8, A0A0D2RET5
dGTPase activity, and STING mediated induction of host immune responses: A0A0D2MR40, A0A0D2PHC5, A0A0D2S8V8, A0A0D2SJB5, A0A0D2T751
Mixed, incl. Lipid binding protein BPI/LBP, and Serine incorporator (Serinc): A0A0D2NCL2, A0A0D2QNG7, A0A0D2R7P3, A0A0D2RVX5, A0A0D2SEV5, A0A0D2SNX6, A0A0D2SUI8, A0A0D2TZ60, A0A0D2VAI5, A0A0D2VEB7
SPARK domain, and Protein of unknown function DUF3675: A0A0D2NCL2, A0A0D2R7P3, A0A0D2SNX6, A0A0D2TZ60, A0A0D2VAI5
Mixed, incl. Maf-like protein, and Phosphatidylinositol-specific phospholipase C, X domain: A0A0D2NI57, A0A0D2NUW0, A0A0D2QCM7, A0A0D2QMC1, A0A0D2RJ14, A0A0D2SEJ1, A0A0D2SU49, A0A0D2TID9, A0A0D2TYF4, A0A0D2UD58, A0A0D2UDC9
Maf-like protein, and Phosphatidylinositol-specific phospholipase C, X domain: A0A0D2NI57, A0A0D2NUW0, A0A0D2QMC1, A0A0D2RJ14, A0A0D2SU49
Glucan catabolic process, and Glycosyl hydrolase family 1: A0A0D2LWJ3, A0A0D2M164, A0A0D2MCB2, A0A0D2MJW1, A0A0D2MXT0, A0A0D2NI14, A0A0D2NSP0, A0A0D2NYJ4, A0A0D2PF06, A0A0D2PF09, A0A0D2PJD4, A0A0D2PJN1, A0A0D2PWK7, A0A0D2Q1N8, A0A0D2Q3W3, A0A0D2QAB3, A0A0D2QAL0, A0A0D2QBA2, A0A0D2QEM2, A0A0D2QG17, A0A0D2QIX3, A0A0D2QLJ3, A0A0D2QQA1, A0A0D2QRK8, A0A0D2QVU2, A0A0D2QX66, A0A0D2R6Y0, A0A0D2RCF7, A0A0D2RFM6, A0A0D2RHW5, A0A0D2RIY6, A0A0D2RJD0, A0A0D2RM19, A0A0D2RME2, A0A0D2RUE3, A0A0D2RW84, A0A0D2RX20, A0A0D2RZ27, A0A0D2S1K4, A0A0D2SB35, A0A0D2SU05, A0A0D2T5W5, A0A0D2TRS1, A0A0D2TTR3, A0A0D2TXJ6, A0A0D2U934, A0A0D2UGK2, A0A0D2UR57, A0A0D2V3J9, A0A0D2VEN8, A0A0D2VET7, A0A0D2VGY3, A0A0D2W2E6, A0A0D2W9K6, BG, CEL
Cyanoamino acid metabolism, and Cellulase activity: A0A0D2LWJ3, A0A0D2M164, A0A0D2MCB2, A0A0D2MJW1, A0A0D2NSP0, A0A0D2PF06, A0A0D2PF09, A0A0D2PJD4, A0A0D2PJN1, A0A0D2PWK7, A0A0D2Q3W3, A0A0D2QAB3, A0A0D2QAL0, A0A0D2QBA2, A0A0D2QEM2, A0A0D2QIX3, A0A0D2QQA1, A0A0D2QRK8, A0A0D2QVU2, A0A0D2R6Y0, A0A0D2RCF7, A0A0D2RHW5, A0A0D2RIY6, A0A0D2RJD0, A0A0D2RME2, A0A0D2RUE3, A0A0D2RW84, A0A0D2RX20, A0A0D2RZ27, A0A0D2S1K4, A0A0D2SB35, A0A0D2SU05, A0A0D2T5W5, A0A0D2TRS1, A0A0D2TTR3, A0A0D2TXJ6, A0A0D2U934, A0A0D2UGK2, A0A0D2UR57, A0A0D2V3J9, A0A0D2VEN8, A0A0D2VET7, A0A0D2VGY3, A0A0D2W2E6, A0A0D2W9K6, BG
Cyanoamino acid metabolism, and Cellulase activity: A0A0D2LWJ3, A0A0D2MJW1, A0A0D2NSP0, A0A0D2PF06, A0A0D2PF09, A0A0D2PJD4, A0A0D2PJN1, A0A0D2PWK7, A0A0D2Q3W3, A0A0D2QAB3, A0A0D2QAL0, A0A0D2QBA2, A0A0D2QIX3, A0A0D2QRK8, A0A0D2QVU2, A0A0D2R6Y0, A0A0D2RCF7, A0A0D2RHW5, A0A0D2RIY6, A0A0D2RJD0, A0A0D2RME2, A0A0D2RUE3, A0A0D2RW84, A0A0D2RX20, A0A0D2RZ27, A0A0D2S1K4, A0A0D2SB35, A0A0D2SU05, A0A0D2TRS1, A0A0D2TTR3, A0A0D2TXJ6, A0A0D2U934, A0A0D2UGK2, A0A0D2V3J9, A0A0D2VEN8, A0A0D2VET7, A0A0D2VGY3, A0A0D2W2E6, A0A0D2W9K6, BG
Cyanoamino acid metabolism, and Cellulase activity: A0A0D2LWJ3, A0A0D2NSP0, A0A0D2PF06, A0A0D2PF09, A0A0D2PJD4, A0A0D2PJN1, A0A0D2PWK7, A0A0D2Q3W3, A0A0D2QAB3, A0A0D2QAL0, A0A0D2QBA2, A0A0D2QIX3, A0A0D2QRK8, A0A0D2RCF7, A0A0D2RHW5, A0A0D2RIY6, A0A0D2RJD0, A0A0D2RW84, A0A0D2RX20, A0A0D2RZ27, A0A0D2S1K4, A0A0D2SB35, A0A0D2SU05, A0A0D2TRS1, A0A0D2TTR3, A0A0D2TXJ6, A0A0D2U934, A0A0D2UGK2, A0A0D2V3J9, A0A0D2VEN8, A0A0D2VET7, A0A0D2VGY3, A0A0D2W2E6, A0A0D2W9K6, BG
Cyanoamino acid metabolism, and Cellulase activity: A0A0D2LWJ3, A0A0D2NSP0, A0A0D2PJN1, A0A0D2PWK7, A0A0D2Q3W3, A0A0D2QAB3, A0A0D2QBA2, A0A0D2QIX3, A0A0D2QRK8, A0A0D2RCF7, A0A0D2RHW5, A0A0D2RIY6, A0A0D2RJD0, A0A0D2RX20, A0A0D2RZ27, A0A0D2S1K4, A0A0D2SB35, A0A0D2TRS1, A0A0D2TTR3, A0A0D2TXJ6, A0A0D2U934, A0A0D2UGK2, A0A0D2V3J9, A0A0D2VEN8, A0A0D2VET7, A0A0D2VGY3, A0A0D2W2E6, A0A0D2W9K6, BG
